Gut microbiome atlas model msp_1786: Vitamin B6 metabolism
Organism: unclassified Leptotrichia (metagenomic species pangenome msp_1786)
4 reactions.
The model file names no subsystems; reactions are grouped by the subsystem or pathway that their identifiers have in BiGG, VMH, KEGG or MetaCyc, so a group may be only a fragment of its pathway.

1. ATP:pyridoxal 5'-phosphotransferase (rxn00124), EC 2.7.1.35
   ATP + Pyridoxal -> ADP + Pyridoxal phosphate  (cytosol)

2. ATP:pyridoxal 5'-phosphotransferase (rxn01396), EC 2.7.1.35
   ATP + Pyridoxol -> ADP + Pyridoxine phosphate  (cytosol)

3. ATP:pyridoxal 5'-phosphotransferase (rxn01807), EC 2.7.1.35
   ATP + PM -> ADP + Pyridoxamine phosphate  (cytosol)

4. O-Phospho-4-hydroxy-L-threonine phospho-lyase (adding water) (rxn03446), EC 4.2.3.1
   H2O + 4-(Phosphonooxy)-threonine -> Phosphate + H+ + 4-Hydroxy-L-threonine  (cytosol)